Mitochondrial ABC transporters

Organism: Rattus norvegicus
Source: Reactome R-RNO-1369007

Inferred computationally, by protein orthology, from the curated human pathway; names of forms and residue numbers follow that pathway's proteins.

Parent pathway: ABC-family protein mediated transport

References, PMID: 17656326

Steps (the source gives no order):

Step 1. ABC7, mABC1 and mABC2 mediate heme transport
Reaction: H2O [mitochondrial matrix] + ATP [mitochondrial matrix] + heme [mitochondrial matrix] → Pi [mitochondrial matrix] + ferroheme [cytosol] + ADP [mitochondrial matrix]
Catalysed by: Heme transporters [mitochondrial inner membrane], ABC-type heme transporter activity (EC 7.6.2.5)
Where:
  heme = ferroheme b(2-)
  ferroheme = ferroheme b(2-)
  Heme transporters = any of ABC7 dimer, mABC1 dimer
  ABC7 dimer = complex of 2 ABCB7(23-752) (Abcb7)
  mABC1 dimer = complex of 2 ABCB8
References, PMID: 10196363, 15225610, 10922475, 9883897, 9878413, 15215243, 12892562

Step 2. MTABC3 transports porphyrin into mitochondria
Reaction: porphyrin [cytosol] + ATP [cytosol] + H2O [cytosol] → porphyrin [mitochondrial matrix] + ADP [cytosol] + Pi [cytosol]
Catalysed by: MTABC3 dimer [mitochondrial outer membrane], ABC-type heme transporter activity (EC 7.6.2.5)
Where:
  MTABC3 dimer = complex of 2 ABCB6
References, PMID: 17006453, 10837493

Genes (3): Abcb6, Abcb7, Abcb8